One subsystem of 2725477.13 (emmamglass/ProbioticsAndWomensHealth), a genome-scale metabolic model of Pseudomonas tohonis: 9 reactions and 28 genes.
The model file names no subsystems; reactions are grouped by the subsystem or pathway that their identifiers have in BiGG, VMH, KEGG or MetaCyc, so a group may be only a fragment of its pathway.
The model names genes by KEGG entries, such as acry:AC20117_02190. These are probably homologs, not this organism's own genes.

- Selenate + ATP <=> Adenylylselenate + PPi in the cytosol. ATP:selenate adenylyltransferase (EC 2.7.7.4), encoded by acry:AC20117_02190 or pre:PCA10_10490 or tmo:TMO_0687 or afa:UZ73_02605 or acx:Achr_29710 or cdq:BOQ54_18705 or rpe:RPE_1761 or fpla:A4U99_03100 or pmob:HG718_01310 or nio:NITINOP_1277 or maqu:Maq22A_c18930.
- Se-Methylselenocysteine + H2O <=> Methaneselenol + NH3 + Pyruvate in the cytosol. Se-methyl-L-selenocysteine methaneselenol-lyase (deaminating; pyruvate-forming) (EC 4.4.1.16), encoded by pman:OU5_5249.
- Selenocystathionine + H2O <=> Selenohomocysteine + NH3 + Pyruvate in the cytosol. Selenocystathionine L-homocysteine-lyase (deaminating) (EC 4.4.1.8), encoded by pfq:QQ39_00930 or pci:PCH70_24310.
- 5-Methyltetrahydropteroyltri-L-glutamate + Selenohomocysteine <=> Tetrahydropteroyltri-L-glutamate + Selenomethionine in the cytosol. 5-methyltetrahydropteroyltri-L-glutamate:L-selenohomocysteine Se-methyltransferase (EC 2.1.1.13, 2.1.1.14), encoded by daa:AKL17_2636 or pae:PA1927 or pmy:Pmen_2159.
- Selenomethionine + H2O <=> Methaneselenol + NH3 + 2-Oxobutyrate in the cytosol. Selenomethionine methanethiol-lyase (deaminating) (EC 4.4.1.1, 4.4.1.11), encoded by pman:OU5_5249 or cbi:CLJ_B0032.
- Methylselenic acid + 2 NADPH + 3 H+ <=> 2 H2O + 2 NADP + Methaneselenol in the cytosol. methaneselenol:NADP+ oxidoreductase (EC 1.8.1.9), encoded by pre:PCA10_25180 or cart:PA27867_1235 or cthm:CFE_1006 or tac:Ta0984 or ipo:Ilyop_2474 or mgi:Mflv_3670 or mli:MULP_03331.
- 3 NADPH + 4 H+ + Selenite <=> 3 H2O + 3 NADP + Selenide in the cytosol. Hydrogen selenide:NADP+ oxidoreductase (EC 1.8.1.-, 1.8.1.9), encoded by pre:PCA10_25180 or cart:PA27867_1235 or cthm:CFE_1006 or tac:Ta0984 or ipo:Ilyop_2474 or mgi:Mflv_3670 or mli:MULP_03331.
- H2O + ATP + Selenide <=> Selenophosphate + Phosphate + AMP + H+ in the cytosol. Selenide,Water Dikinase (EC 2.7.9.3), encoded by hne:HNE_2490 or pst:PSPTO_0793.
- O-Phosphorylhomoserine + Selenocysteine <=> Phosphate + Selenocystathionine in the cytosol. O-phosphorylhomoserine phosphate-lyase (adding selenocysteine) (EC 2.5.1.48), encoded by pre:PCA10_02010.

Genes: pfq:QQ39_00930, pci:PCH70_24310, acry:AC20117_02190, pre:PCA10_10490, tmo:TMO_0687, afa:UZ73_02605, acx:Achr_29710, cdq:BOQ54_18705, rpe:RPE_1761, fpla:A4U99_03100, pmob:HG718_01310, nio:NITINOP_1277, maqu:Maq22A_c18930, pman:OU5_5249, cbi:CLJ_B0032, pre:PCA10_25180, cart:PA27867_1235, cthm:CFE_1006, tac:Ta0984, ipo:Ilyop_2474, mgi:Mflv_3670, mli:MULP_03331, daa:AKL17_2636, pae:PA1927, pmy:Pmen_2159, hne:HNE_2490, pst:PSPTO_0793, pre:PCA10_02010

Subsystem: Selenocompound metabolism